tyrosine degradation I

Organism: Lupinus angustifolius
Source: Plant Reactome R-LAN-1119506

Inferred computationally, by protein orthology, from the curated rice pathway; names of forms and residue numbers follow that pathway's proteins.

Parent pathway: Amino acid catabolism

Steps, following the curated links (steps without a link are placed after those that make their inputs):

Step 1. Tyrosine aminotransferase
Inputs: L-Tyr + 2OG
Outputs: L-Glu + HPP
Takes place in: cytosol
Enzyme or catalyst: Homologues of aminotransferase / tyrosine transaminase, L-tyrosine:2-oxoglutarate transaminase activity (EC 2.6.1.5)
Where:
  L-Tyr = L-tyrosine zwitterion
  2OG = 2-oxoglutarate(2-)
  L-Glu = L-glutamate(1-)
  HPP = 3-(4-hydroxyphenyl)pyruvate
  Homologues of aminotransferase / tyrosine transaminase = any of LOC109339205, TanjilG_22712, LOC109363431, LOC109353397
Followed by: step 2

Step 2. Conversion of HPP to HGTA
Inputs: HPP + O2
Outputs: CO2 + HGTA
Takes place in: cytosol
Enzyme or catalyst: LOC109341624, 4-hydroxyphenylpyruvate dioxygenase activity (EC 1.13.11.27)
Where:
  HGTA = homogentisate
Followed by: step 3
Leads on, in another pathway, to: Conversion of HGTA to MPBQ (in Vitamin E biosynthesis)

Step 3. Homogentisate 1,2-dioxygenase
Inputs: O2 + HGTA
Outputs: 4MAA
Takes place in: cytosol
Enzyme or catalyst: LOC109351927, homogentisate 1,2-dioxygenase activity (EC 1.13.11.5)
Where:
  4MAA = 4-maleylacetoacetate
Followed by: step 4

Step 4. Maleylacetoacetate isomerase
Inputs: 4MAA
Outputs: 4FAA
Takes place in: cytosol
Enzyme or catalyst: LOC109342662, maleylacetoacetate isomerase activity (EC 5.2.1.2)
Where:
  4FAA = 4-fumarylacetoacetate(2-)
Followed by: step 5

Step 5. Fumarylacetoacetase
Inputs: H2O + 4FAA
Outputs: fumarate + ACA
Takes place in: mitochondrion
Enzyme or catalyst: fumarylacetoacetase, fumarylacetoacetase activity (EC 3.7.1.2)
Where:
  fumarate = fumaric acid
  ACA = acetoacetic acid
  fumarylacetoacetase = any of LOC109362883, LOC109345439

Step 6. Tyrosine aminotransferase
Inputs: L-Tyr [plastid] + 2OG [plastid stroma]
Outputs: L-Glu [plastid stroma] + p-hydroxyphenylpyruvate [plastid]
Enzyme or catalyst: Homologues of transaminase / tyrosine transaminase [plastid], L-tyrosine:2-oxoglutarate transaminase activity (EC 2.6.1.5)
Where:
  p-hydroxyphenylpyruvate = 4-hydroxyphenylpyruvic acid
  Homologues of transaminase / tyrosine transaminase = any of LOC109361317, LOC109362679

Members (11): LOC109339205, LOC109341624, LOC109342662, LOC109345439, LOC109351927, LOC109353397, LOC109361317, LOC109362679, LOC109362883, LOC109363431, TanjilG_22712